Organism: Homo sapiens

Predicted complexes listed under this subunit:
1. HEPACAM2, [this subunit] [hu.MAP, hu.MAP2]

Subunit: CADM4